EMBL GEMs Wolbachia pipientis wPpe: Transport, Outer Membrane
Organism: Wolbachia pipientis wPpe
3 reactions.
The model file names no subsystems; reactions are grouped by the subsystem or pathway that their identifiers have in BiGG, VMH, KEGG or MetaCyc, so a group may be only a fragment of its pathway.

- 4-Hydroxybenzoate [extracellular space] ⇌ 4-Hydroxybenzoate [periplasm]. 4-Hydroxybenzoate transport (extracellular), no gene assigned.
- Fe-enterobactin [extracellular space] + H+ [periplasm] → H+ [cytosol] + Fe-enterobactin [periplasm]. Fe-enterobactin transport via ton system (extracellular), no gene assigned.
- H+ [periplasm] + Salmochelin-S4-Fe-III [extracellular space] → H+ [cytosol] + Salmochelin-S4-Fe-III [periplasm]. Salmochelin S4 Fe III transport via ton system extracellular, no gene assigned.